Galactose metabolism in Aerococcus urinaehominis

Class: Carbohydrate metabolism. Proteins placed by automatic annotation (unreviewed entries).

Member: UDP-glucose 4-epimerase (EC 5.1.3.2). Genes: AWM75_05935 (A0A120IAY6)
  UDP-alpha-D-glucose = UDP-alpha-D-galactose [RHEA:22168]
